Pathway: Histidine metabolism - Planococcus shixiaomingii
KEGG pathway pshx00340
Organism: Planococcus shixiaomingii (Prokaryotes > Bacteria > Bacilli > Planococcus)
The steps and any description are KEGG's general ones. This genome's genes are matched to them by orthology.
Only part of this genome's gene assignments is listed here.
Class: Metabolism > Amino acid metabolism

## Histidine biosynthesis, PRPP => histidine (module M00026, complete in this genome)
1. 5-Phospho-alpha-D-ribose 1-diphosphate <=> 1-(5-Phospho-D-ribosyl)-ATP. 1-(5-Phospho-D-ribosyl)-ATP + Diphosphate <=> ATP + 5-Phospho-alpha-D-ribose 1-diphosphate (R01071, EC 2.4.2.17). Catalysed by ATP phosphoribosyltransferase: hisG (QWY21_06115); ATP phosphoribosyltransferase regulatory subunit: hisZ (QWY21_06110).
2. 1-(5-Phospho-D-ribosyl)-ATP => Phosphoribosyl-AMP. 1-(5-Phospho-D-ribosyl)-ATP + H2O <=> Phosphoribosyl-AMP + Diphosphate (R04035, EC 3.6.1.31). Catalysed by phosphoribosyl-AMP cyclohydrolase / phosphoribosyl-ATP pyrophosphohydrolase: hisIE (QWY21_06145).
3. Phosphoribosyl-AMP => 5-(5-Phospho-D-ribosylaminoformimino)-1-(5-phosphoribosyl)-imidazole-4-carboxamide. Phosphoribosyl-AMP + H2O <=> 5-(5-Phospho-D-ribosylaminoformimino)-1-(5-phosphoribosyl)-imidazole-4-carboxamide (R04037, EC 3.5.4.19). Catalysed by phosphoribosyl-AMP cyclohydrolase / phosphoribosyl-ATP pyrophosphohydrolase: hisIE.
4. 5-(5-Phospho-D-ribosylaminoformimino)-1-(5-phosphoribosyl)-imidazole-4-carboxamide <=> N-(5'-Phospho-D-1'-ribulosylformimino)-5-amino-1-(5''-phospho-D-ribosyl)-4-imidazolecarboxamide (R04640, EC 5.3.1.16). Catalysed by phosphoribosylformimino-5-aminoimidazole carboxamide ribotide isomerase: hisA (QWY21_06135).
5. N-(5'-Phospho-D-1'-ribulosylformimino)-5-amino-1-(5''-phospho-D-ribosyl)-4-imidazolecarboxamide => D-erythro-1-(Imidazol-4-yl)glycerol 3-phosphate. N-(5'-Phospho-D-1'-ribulosylformimino)-5-amino-1-(5''-phospho-D-ribosyl)-4-imidazolecarboxamide + L-Glutamine <=> D-erythro-1-(Imidazol-4-yl)glycerol 3-phosphate + 1-(5'-Phosphoribosyl)-5-amino-4-imidazolecarboxamide + L-Glutamate (R04558, EC 4.3.2.10). Catalysed by imidazole glycerol-phosphate synthase subunit HisF: hisF (QWY21_06140); imidazole glycerol-phosphate synthase subunit HisH: hisH (QWY21_06130).
6. D-erythro-1-(Imidazol-4-yl)glycerol 3-phosphate => 3-(Imidazol-4-yl)-2-oxopropyl phosphate. D-erythro-1-(Imidazol-4-yl)glycerol 3-phosphate <=> 3-(Imidazol-4-yl)-2-oxopropyl phosphate + H2O (R03457, EC 4.2.1.19). Catalysed by imidazoleglycerol-phosphate dehydratase: hisB (QWY21_06125).
7. 3-(Imidazol-4-yl)-2-oxopropyl phosphate <=> L-Histidinol phosphate. L-Histidinol phosphate + 2-Oxoglutarate <=> 3-(Imidazol-4-yl)-2-oxopropyl phosphate + L-Glutamate (R03243, EC 2.6.1.9). Catalysed by histidinol-phosphate aminotransferase: hisC (QWY21_01385).
8. L-Histidinol phosphate => L-Histidinol. L-Histidinol phosphate + H2O <=> L-Histidinol + Orthophosphate (R03013, EC 3.1.3.15). Catalysed by histidinol-phosphatase (PHP family): hisJ (QWY21_07215).
9. L-Histidinol => L-Histidinal. L-Histidinol + NAD+ <=> L-Histidinal + NADH + H+ (R03012, EC 1.1.1.23). Catalysed by histidinol dehydrogenase: hisD (QWY21_06120).
10. L-Histidinal => L-Histidine. L-Histidinal + H2O + NAD+ <=> L-Histidine + NADH + H+ (R01163, EC 1.1.1.23). Catalysed by histidinol dehydrogenase: hisD.

## Further reactions
* Imidazole-4-acetaldehyde => Imidazole-4-acetate. Imidazole-4-acetaldehyde + NAD+ + H2O <=> Imidazole-4-acetate + NADH + H+ (R04065, EC 1.2.1.3). Catalysed by aldehyde dehydrogenase (NAD+): QWY21_13620.

## Modules complete in this genome
* Histidine biosynthesis, PRPP => histidine (M00026)
